L-proline degradation into L-glutamate in Astyanax mexicanus

Class: Amino-acid degradation. Proteins placed by automatic annotation (unreviewed entries).

Sub-pathway: L-glutamate from L-proline
Step 2 of 2: L-glutamate gamma-semialdehyde dehydrogenase (EC 1.2.1.88). Genes: ENSAMXG00000042818.1 (A0A3B1IYT7)
  L-glutamate 5-semialdehyde + NAD(+) + H2O = L-glutamate + NADH + 2 H(+) [RHEA:30235]
